Lelliottia_amnigena_S32_bc32_testmultiplegenomes (TheMEMOLab/SalmonMicrobialGenomeAtlas_SMGA): Lysine biosynthesis
Organism: Lelliottia amnigena
12 reactions and 11 genes.
The model file names no subsystems; reactions are grouped by the subsystem or pathway that their identifiers have in BiGG, VMH, KEGG or MetaCyc, so a group may be only a fragment of its pathway.

1. N Succinyl LL 2 6 diaminoheptanedioate amidohydrolase, EC 3.5.1.18
   H2O + N-Succinyl-LL-2,6-diaminoheptanedioate <=> Succinate + LL-2,6-Diaminoheptanedioate  (cytosol)
   Genes: Lelliottia_amnigena_S32_bc32__testmultiplegenomes.RAST.CDS.4333

2. LL 2 6 Diaminoheptanedioate 2 epimerase, EC 5.1.1.7
   LL-2,6-Diaminoheptanedioate <=> 26dap_M  (cytosol)
   Genes: Lelliottia_amnigena_S32_bc32__testmultiplegenomes.RAST.CDS.2858 or Lelliottia_amnigena_S32_bc32__testmultiplegenomes.RAST.CDS.2857

3. meso 2 6 diaminoheptanedioate carboxy lyase L lysine forming, EC 4.1.1.20
   H+ + 26dap_M => CO2 + L-Lysine  (cytosol)
   Genes: Lelliottia_amnigena_S32_bc32__testmultiplegenomes.RAST.CDS.3832

4. UDP N acetylmuramoyl L alanyl D glutamate L meso 2 6 diaminoheptanedioate gamma ligase ADP forming, EC 6.3.2.13
   ATP + 26dap_M + UDP-N-acetylmuramoyl-L-alanyl-D-glutamate => H+ + ADP + Phosphate + UDP-N-acetylmuramoyl-L-alanyl-D-gamma-glutamyl-meso-2,6-diaminopimelate  (cytosol)
   Genes: Lelliottia_amnigena_S32_bc32__testmultiplegenomes.RAST.CDS.1774

5. UDP N acetylmuramoyl L alanyl D glutamyl meso 2 6 diaminoheptanedioate D alanyl D alanine ligaseADP forming, EC 6.3.2.10, 6.3.2.15
   ATP + D-Alanyl-D-alanine + UDP-N-acetylmuramoyl-L-alanyl-D-gamma-glutamyl-meso-2,6-diaminopimelate => H+ + ADP + Phosphate + UDP-N-acetylmuramoyl-L-alanyl-D-glutamyl-meso-2,6-diaminopimeloyl-D-alanyl-D-alanine  (cytosol)
   Genes: Lelliottia_amnigena_S32_bc32__testmultiplegenomes.RAST.CDS.1773

6. R04336, EC 3.5.99.-
   l2a6o => H2O + H+ + 2,3,4,5-Tetrahydrodipicolinate  (cytosol)
   Genes: unknown gene

7. 2 3 4 5 Tetrahydrodipicolinate NADP plus oxidoreductase, EC 1.3.1.26
   NADP+ + 2,3,4,5-Tetrahydrodipicolinate <=> H+ + NADPH + 2,3-Dihydrodipicolinate  (cytosol)
   Genes: Lelliottia_amnigena_S32_bc32__testmultiplegenomes.RAST.CDS.1827

8. 2 3 4 5 tetrahydrodipicolinate NAD plus 4 oxidoreductase, EC 1.17.1.8
   H2O + NAD+ + 2,3,4,5-Tetrahydrodipicolinate <=> H+ + NADH + 2,3-Dihydrodipicolinate  (cytosol)
   Genes: Lelliottia_amnigena_S32_bc32__testmultiplegenomes.RAST.CDS.1827

9. 2 3 4 5 tetrahydrodipicolinate NADP plus 4 oxidoreductase
   H2O + NADP+ + 2,3,4,5-Tetrahydrodipicolinate <=> H+ + NADPH + 2,3-Dihydrodipicolinate  (cytosol)
   Genes: Lelliottia_amnigena_S32_bc32__testmultiplegenomes.RAST.CDS.1827

10. L aspartate 4 semialdehyde hydro lyase adding pyruvate and cyclizing 2S 4S 4 hydroxy 2 3 4 5 tetrahydrodipicolinate forming, EC 4.3.3.7
   Pyruvate + L-Aspartate 4-semialdehyde <=> H2O + H+ + 2,3-Dihydrodipicolinate  (cytosol)
   Genes: Lelliottia_amnigena_S32_bc32__testmultiplegenomes.RAST.CDS.4324

11. Succinyl CoA 2 3 4 5 tetrahydropyridine 2 6 dicarboxylate N succinyltransferase, EC 2.3.1.117
   H2O + Succinyl-CoA + 2,3,4,5-Tetrahydrodipicolinate => CoA + N-Succinyl-2-L-amino-6-oxoheptanedioate  (cytosol)
   Genes: Lelliottia_amnigena_S32_bc32__testmultiplegenomes.RAST.CDS.1675 or Lelliottia_amnigena_S32_bc32__testmultiplegenomes.RAST.CDS.1674

12. N Succinyl L 2 6 diaminoheptanedioate 2 oxoglutarate amino transferase, EC 2.6.1.17
   2-Oxoglutarate + N-Succinyl-LL-2,6-diaminoheptanedioate <=> L-Glutamate + N-Succinyl-2-L-amino-6-oxoheptanedioate  (cytosol)
   Genes: Lelliottia_amnigena_S32_bc32__testmultiplegenomes.RAST.CDS.3158

Genes: Lelliottia_amnigena_S32_bc32__testmultiplegenomes.RAST.CDS.3832, Lelliottia_amnigena_S32_bc32__testmultiplegenomes.RAST.CDS.4333, Lelliottia_amnigena_S32_bc32__testmultiplegenomes.RAST.CDS.2858, Lelliottia_amnigena_S32_bc32__testmultiplegenomes.RAST.CDS.2857, Lelliottia_amnigena_S32_bc32__testmultiplegenomes.RAST.CDS.1774, Lelliottia_amnigena_S32_bc32__testmultiplegenomes.RAST.CDS.1827, Lelliottia_amnigena_S32_bc32__testmultiplegenomes.RAST.CDS.1675, Lelliottia_amnigena_S32_bc32__testmultiplegenomes.RAST.CDS.1674, Lelliottia_amnigena_S32_bc32__testmultiplegenomes.RAST.CDS.3158, Lelliottia_amnigena_S32_bc32__testmultiplegenomes.RAST.CDS.1773, Lelliottia_amnigena_S32_bc32__testmultiplegenomes.RAST.CDS.4324